One subsystem of AGORA2 Enterococcus gallinarum ERR2221324, a genome-scale metabolic model of Enterococcus gallinarum ERR2221324, version 2.01: 4 reactions and 6 genes.

1. Alanyl Aminopeptidase (Cys-Gly), EC 3.4.11.1, 3.4.11.2, 3.4.11.23, 3.4.13.-, 3.4.13.18
   L-cysteinylglycine + H2O → L-cysteine + Glycine  (cytosol)
   Genes: ERR2221324.contigs.RAST.CDS.365 or (ERR2221324.contigs.RAST.CDS.2791 or ERR2221324.contigs.RAST.CDS.3380) or ERR2221324.contigs.RAST.CDS.2633
   Rhea 28786; KEGG R00899; MetaNetX MNXR95828

2. Gamma-Glutamylcysteine Synthetase, EC 6.3.2.2
   ATP + L-cysteine + L-glutamate → ADP + gamma-L-Glutamyl-L-cysteine + H+ + phosphate  (cytosol)
   Genes: ERR2221324.contigs.RAST.CDS.1934
   Rhea 13288; KEGG R00894; MetaNetX MNXR100074

3. Glutathione Synthetase, EC 6.3.2.3
   ATP + gamma-L-Glutamyl-L-cysteine + Glycine → ADP + Reduced glutathione + H+ + phosphate  (cytosol)
   Genes: ERR2221324.contigs.RAST.CDS.1934
   Rhea 13560; KEGG R00497; MetaNetX MNXR100450

4. glutathione disulfide reductase, EC 1.8.1.7
   2 Reduced glutathione + NADP+ ⇌ Oxidized glutathione + H+ + NADPH  (cytosol)
   Genes: ERR2221324.contigs.RAST.CDS.1660
   MetaNetX MNXR2826

Genes: ERR2221324.contigs.RAST.CDS.365, ERR2221324.contigs.RAST.CDS.2791, ERR2221324.contigs.RAST.CDS.3380, ERR2221324.contigs.RAST.CDS.2633, ERR2221324.contigs.RAST.CDS.1934, ERR2221324.contigs.RAST.CDS.1660

Subsystem: Glutathione metabolism